One subsystem of EMBL GEMs Rhizobium flavum YW14, a genome-scale metabolic model of Rhizobium flavum YW14: 5 reactions and 5 genes.
The model file names no subsystems; reactions are grouped by the subsystem or pathway that their identifiers have in BiGG, VMH, KEGG or MetaCyc, so a group may be only a fragment of its pathway.

- L-Alanine + H2O + NAD+ => H+ + NADH + Ammonium + Pyruvate in the cytosol. L-alanine dehydrogenase (EC 1.4.1.1), encoded by WP_077547277.1.
- L-Aspartate 4-semialdehyde + H+ + NADPH + Putrescine => H2O + NADP+ + Carboxyspermidine in the cytosol. Carboxyspermidine dehydrogenase (EC 1.5.1.43), encoded by WP_052639645.1.
- H+ + Carboxyspermidine => CO2 + Spermidine in the cytosol. Carboxynorspermidine decarboxylase (EC 4.1.1.96), encoded by WP_077545893.1.
- N2-Acetyl-L-ornithine + L-Glutamate <=> N-Acetyl-L-glutamate + Ornithine in the cytosol. Ornithine transacetylase (EC 2.3.1.35), encoded by WP_077547859.1 or WP_077548708.1.
- ATP + CoA + Indole 3 acetate => AMP + Diphosphate + S-2-(indol-3-yl)acetyl-CoA in the cytosol. Phenylacetate-CoA ligase (indoleacetate), no gene assigned.

Genes: WP_077547277.1, WP_077545893.1, WP_052639645.1, WP_077547859.1, WP_077548708.1

Subsystem: Amino Acid Metabolism